beta-Lactam resistance - Geomonas paludis
KEGG pathway gpl01501
Organism: Geomonas paludis (Prokaryotes > Bacteria > Thermodesulfobacteriota > Geomonas)
Derived from the reference map by orthology, which does not show that the pathway is active here.
Class: Human Diseases > Drug resistance: antimicrobial

The beta-lactam antibiotics are the most widely used group of antibiotics, which exert their effect by interfering with the structural crosslinking of peptidoglycans in bacterial cell walls. Over the past decades, a rapid increase in the number of beta-lactam-resistant clinical isolates is observed. Bacterial resistance to beta-lactam antibiotics can be achieved by any of the following strategies: producing inactivating enzymes called beta-lactamases, altering the beta-lactam targets of penicillin-binding proteins (PBPs), reducing transport of beta-lactams into the periplasmic space via changes in porins, and using the mechanisms for exclusion of beta-lactams by way of efflux pumps. Resistance may result from intrinsic properties of organisms, through gene mutations, and through plasmid- and transposon-specified genes.

Interactions and regulation (reference wiring, genes placed by orthology)
  Key: -> activation, -| inhibition, => induced expression, =| repressed expression, --- binding, -+- dissociation, ..> indirect effect, -/- lost interaction, ... state change.
  beta-Lactam antibiotics -| M1B72_21190 [mrcA]; mrdA; M1B72_19310 [ftsI]; the complex of M1B72_01355 [acrB]/M1B72_09825 [acrB]/M1B72_14530 [acrB] + M1B72_01350 [acrA]/M1B72_09820 [acrA]/M1B72_14535 [acrA] + adeC group (adeC, M1B72_01345 [tolC], M1B72_09890 [tolC], M1B72_10725 [tolC], M1B72_13240 [tolC], M1B72_19845 [tolC], M1B72_21065 [tolC])

Genes
  M1B72_01350: efflux RND transporter periplasmic adaptor subunit [K03585]
  M1B72_09820: efflux RND transporter periplasmic adaptor subunit [K03585]
  M1B72_14535: efflux RND transporter periplasmic adaptor subunit [K03585]
  M1B72_01355: efflux RND transporter permease subunit [K18138]
  M1B72_09825: efflux RND transporter permease subunit [K18138]
  M1B72_14530: efflux RND transporter permease subunit [K18138]
  adeC (M1B72_09830): AdeC/AdeK/OprM family multidrug efflux complex outer membrane factor [K18139]
  M1B72_01345: TolC family protein [K12340]
  M1B72_09890: TolC family outer membrane protein [K12340]
  M1B72_10725: TolC family protein [K12340]
  M1B72_13240: TolC family protein [K12340]
  M1B72_19845: TolC family protein [K12340]
  M1B72_21065: TolC family protein [K12340]
  M1B72_21190: PBP1A family penicillin-binding protein [K05366; EC 2.4.99.28, 3.4.16.4]
  mrdA (M1B72_12340): penicillin-binding protein 2 [K05515; EC 3.4.16.4]
  M1B72_19310: transpeptidase family protein [K03587; EC 3.4.16.4]
